DTTP biosynthesis in Corynebacterium variabile

Class: Pyrimidine metabolism. Proteins placed by automatic annotation (unreviewed entries).

Member: thymidylate synthase (EC 2.1.1.45). Genes: thyA (CVAR292_01627, A0A0X2NLC4)
  dUMP + (6R)-5,10-methylene-5,6,7,8-tetrahydrofolate = 7,8-dihydrofolate + dTMP [RHEA:12104]
Member: thymidylate synthase (FAD) (EC 2.1.1.148). Genes: thyX (CVAR292_00759, A0A0X2NL29)
  dUMP + (6R)-5,10-methylene-5,6,7,8-tetrahydrofolate + NADPH + H(+) = dTMP + (6S)-5,6,7,8-tetrahydrofolate + NADP(+) [RHEA:29043]
